# ERVK-10
Organism: Homo sapiens
Modification: phosphorylation
Evidence: text mining, prediction, high-throughput screens or automatic expansion of pathway diagrams; not curated as such by hand; the effect may be indirect
Protein name: Endogenous retrovirus group K member 10 Pro protein

Proteins and sites reported downstream:
- TP53: Ser37 [Sparser; PMID 29212503]; Ser37 [Sparser; PMID 29212503]; Ser37 [Sparser; PMID 29212503]; Ser37 [Sparser; PMID 29212503]